One subsystem of Path2Models BMID000000141880, a genome-scale metabolic model of Mycobacterium ulcerans (strain Agy99): 20 reactions and 39 genes.
The model assigns no subsystems; reactions are grouped by the KEGG pathway of their KEGG reaction, so a group may be only a fragment of its pathway. Arrows are two-way because the pipeline did not curate directions.

reaction | equation | compartment | EC | gene rule | PMID
pyruvate:pyruvate acetaldehydetransferase (decarboxylating) | H(+) + 2 pyruvate <=> CO(2) + 2-acetyllactate | intracellular | 2.2.1.6, 4.1.3.18 | MUL_1348 or MUL_1947 or MUL_1948 or MUL_2433 or MUL_3039 or MUL_4072 or MetaCyc_GCUY_2115_MONOMER or MetaCyc_GCUY_2116_MONOMER or MetaCyc_GCUY_2585_MONOMER | -
2,3-Dihydroxy-3-methylbutanoate:NADP+ oxidoreductase (isomerizing) | H(+) + 2-acetyllactate + NADPH <=> NADP(+) + 2,3-dihydroxy-3-methylbutanoate | intracellular | 1.1.1.86 | MUL_1949 or MetaCyc_GCUY_2117_MONOMER | -
2,3-Dihydroxy-3-methylbutanoate hydro-lyase | 2,3-dihydroxy-3-methylbutanoate <=> H2O + 3-methyl-2-oxobutanoate | intracellular | 4.2.1.9 | MUL_1082 or MetaCyc_GCUY_1263_MONOMER | -
L-Valine:2-oxoglutarate aminotransferase | 3-methyl-2-oxobutanoate + L-glutamate <=> L-valine zwitterion + 2-oxoglutarate | intracellular | 2.6.1.42, 2.6.1.6 | MUL_3570 or MUL_0573 or MetaCyc_GCUY_3703_MONOMER | -
5,10-Methylenetetrahydrofolate:3-methyl-2-oxobutanoate hydroxymethyltransferase | (6R)-5,10-methylenetetrahydrofolate + H2O + 3-methyl-2-oxobutanoate <=> (6S)-5,6,7,8-tetrahydrofolate + 2-dehydropantoate | intracellular | 2.1.2.11 | MUL_1330 or MetaCyc_GCUY_1507_MONOMER | -
(R)-Pantoate:NADP+ 2-oxidoreductase | H(+) + NADPH + 2-dehydropantoate <=> NADP(+) + (R)-pantoate | intracellular | 1.1.1.169 | MUL_0617 or MUL_1742 or MetaCyc_GCUY_802_MONOMER or MetaCyc_GCUY_1911_MONOMER | -
(R)-Pantoate:beta-alanine ligase (AMP-forming) | H(+) + diphosphate(3-) + AMP + (R)-pantothenate <=> beta-alanine zwitterion + ATP + (R)-pantoate | intracellular | 6.3.2.1 | MUL_4184 or MetaCyc_GCUY_4299_MONOMER | -
L-aspartate 1-carboxy-lyase (beta-alanine-forming) | H(+) + L-aspartate(1-) <=> CO(2) + beta-alanine zwitterion | intracellular | 4.1.1.11, 4.1.1.15 | MUL_0878 or MUL_4183 or MetaCyc_GCUY_4298_MONOMER | -
Pantothenate amidohydrolase | H2O + (R)-pantothenate <=> beta-alanine zwitterion + (R)-pantoate | intracellular | 3.5.1.22 | MUL_4184 | -
N-[(R)-4'-Phosphopantothenoyl]-L-cysteine carboxy-lyase | H(+) + N-[(R)-4-phosphonatopantothenoyl]-L-cysteinate <=> CO(2) + D-pantetheine 4'-phosphate | intracellular | 4.1.1.36 | MUL_1790 or MetaCyc_GCUY_1958_MONOMER | -
ATP:pantothenate 4'-phosphotransferase | H(+) + D-pantetheine 4'-phosphate + ADP <=> pantetheine + ATP | intracellular | 2.7.1.33, 2.7.1.34 | MUL_0189 or MUL_4182 | -
ATP:pantetheine-4'-phosphate adenylyltransferase | H(+) + ATP + D-pantetheine 4'-phosphate <=> diphosphate(3-) + 3'-dephospho-CoA(2-) | intracellular | 2.7.7.3 | MUL_1994 or MetaCyc_GCUY_2160_MONOMER | -
ATP:dephospho-CoA 3'-phosphotransferase | H(+) + CoA + ADP <=> ATP + 3'-dephospho-CoA(2-) | intracellular | 2.7.1.24 | MUL_1613 or MetaCyc_GCUY_1783_MONOMER | -
Dephospho-CoA nucleotidohydrolase | H2O + 3'-dephospho-CoA(2-) <=> 2 H(+) + AMP + D-pantetheine 4'-phosphate | intracellular | 3.6.1.9 | MUL_1994 | -
[Acyl-carrier-protein] 4'-pantetheine-phosphohydrolase | H2O + holo-[acyl-carrier protein] <=> apo-[acyl-carrier protein] + D-pantetheine 4'-phosphate | intracellular | 3.1.4.14 | - | -
CoA:apo-[acyl-carrier-protein] pantetheinephosphotransferase | CoA + apo-[acyl-carrier protein] <=> adenosine 3',5'-bisphosphate + holo-[acyl-carrier protein] | intracellular | 2.7.8.-, 2.7.8.7 | MUL_3817 or MetaCyc_GCUY_3944_MONOMER | -
(R)-4'-Phosphopantothenate:L-cysteine ligase | H(+) + diphosphate(3-) + AMP + N-[(R)-4-phosphonatopantothenoyl]-L-cysteinate <=> ATP + (R)-4'-phosphopantothenate + L-cysteine zwitterion | intracellular | 6.3.2.5 | MUL_1790 | -
(R)-4'-Phosphopantothenate:L-cysteine ligase | (R)-4'-phosphopantothenate + L-cysteine zwitterion + CTP(3-) <=> H(+) + diphosphate(3-) + CMP + N-[(R)-4-phosphonatopantothenoyl]-L-cysteinate | intracellular | 6.3.2.5 | MUL_1790 | -
ATP:pantothenate 4'-phosphotransferase | H(+) + N-[(R)-4-phosphonatopantothenoyl]-L-cysteinate + ADP <=> ATP + N-[(R)-pantothenoyl]-L-cysteinate | intracellular | 2.7.1.33 | MUL_0189 or MUL_4182 | -
ATP:pantothenate 4'-phosphotransferase | H(+) + (R)-4'-phosphopantothenate + ADP <=> ATP + (R)-pantothenate | intracellular | 2.7.1.33 | MUL_0189 or MUL_4182 or MetaCyc_GCUY_385_MONOMER or MetaCyc_GCUY_4297_MONOMER | -

Subsystem: Pantothenate and CoA biosynthesis